Organism: Mus musculus (translated from human by orthology)
Evidence: text mining, prediction, high-throughput screens or automatic expansion of pathway diagrams; not curated as such by hand

Text-mined or predicted regulation:
- Ar (Androgen receptor) regulates transcription of [this gene product] [HTRIdb, ReMap, DoRothEA confidence D; PMID 20610535]
- Transcription factors without a cited paper, each regulates transcription of [this gene product]: Ahr, Arid3a, Arnt, Ascl1, Atf2, Atf3, Bach1, Bach2, Batf, Bcl11a, Bcl6, Cdx2, Cebpb, Clock, Ebf1, Elf1, Elf3, Eomes, Erg, Esrra, Etv1, Etv4, Fli1, Fos, Foxa2, Foxm1, Foxp2, Gabpa, Gata1, Grhl2, Gtf2b, Hnf1b, Hsf1, Irf4, Jun, Junb, Jund, Kdm5b, Klf3, Klf4, Klf6, Lhx2, Lyl1, Mafb, Mef2a, Mef2c, Meis1, Mxi1, Myc, Mycn, Myod1, Nanog, Ncoa2, Ncoa3, Nfe2, Nfic, Nfkb1, Nfkb2, Nme2, Nr1h2, Nr2f2, Nr2f6, Nr4a1, Onecut1, Otx2, Pax5, Pax6, Pcgf2, Pdx1, Pgr, Pou4f2, Pou5f1, Prdm1, Prox1, Rbpj, Rela, Relb, Rfx5, Runx1, Runx2, Runx3, Rxra, Satb1, Setdb1, Six2, Smad1, Smad3, Smad4, Snai2, Sox11, Sox13, Sp1, Stat5a, Tcf3, Tcf4, Tcf7l2, Tead4, Terf1, Terf2, Tfap4, Tp73, Twist1, Usf1, Usf2, Zeb1, Zfp217, Zfp273, Zfp457, Zfp58, Zfp595, Zfp708, Zfp738, Zfp85, Zhx1, Znf143, Znf263, Znf728, Znf750 [ReMap, DoRothEA confidence D]; Cebpa, Ctcf, Esr1, Ets1, Foxa1, Gata2, Gata3, Hnf4a, Mitf, Spi1, Tal1, Tfap2c, Tp53, Vdr [PAZAR, ReMap, DoRothEA confidence B]; E2f1, Prdm14 [PAZAR, DoRothEA confidence D]; Egr1 [ENCODE-distal, PAZAR, DoRothEA confidence D]; Fosl2, Gata6 [ARACNe-GTEx, ReMap, DoRothEA confidence C]; Foxo1, Mafk [HOCOMOCO, JASPAR, ReMap, DoRothEA confidence C]; Foxp1, Hoxb13, Sox10, Tbx21 [JASPAR, ReMap, DoRothEA confidence C]; Hey1 [ENCODE-distal]; Irf1, Max, Tbp, Yy1 [ENCODE-distal, ReMap, DoRothEA confidence D]; Maf, Mafg, Nfe2l2, Nr3c1, Tcf12, Tp63 [HOCOMOCO, ReMap, DoRothEA confidence C]; Maff [ENCODE-proximal, JASPAR, ReMap, DoRothEA confidence C]; Sox2 [JASPAR, PAZAR, ReMap, DoRothEA confidence B]

Target: Pde4d
Identifier: Q01063
Protein name: 3',5'-cyclic-AMP phosphodiesterase 4D